Organism: Physcomitrium patens
Source: MapMan bin assignment (PLAZA 5.0)

Regulatory factor (4):
- LOC112273375 (uncharacterized LOC112273375)
- LOC112276765 (uncharacterized LOC112276765)
- LOC112277268 (uncharacterized LOC112277268)
- LOC112290072 (uncharacterized LOC112290072)

Regulatory factor (9):
- LOC112286070 (protein CURVATURE THYLAKOID 1A, chloroplastic)
- LOC112276194 (protein CURVATURE THYLAKOID 1A, chloroplastic)
- LOC112278543 (protein CURVATURE THYLAKOID 1B, chloroplastic)
- LOC112293897 (protein CURVATURE THYLAKOID 1B, chloroplastic)
- LOC112279078 (uncharacterized LOC112279078)
- Pp3c17_14680
- LOC112273657 (protein CURVATURE THYLAKOID 1A, chloroplastic)
- Pp3c17_14681
- LOC112288216 (uncharacterized LOC112288216)

MapMan bin: Photosynthesis > photophosphorylation > photosystem II > photosynthetic acclimation > thylakoid grana stacking
Identifier: 1.1.1.5.4
Parent bin: Photosynthesis > photophosphorylation > photosystem II > photosynthetic acclimation
Child terms with annotated genes: Photosynthesis > photophosphorylation > photosystem II > photosynthetic acclimation > thylakoid grana stacking > regulatory factor (RIQ) (4); Photosynthesis > photophosphorylation > photosystem II > photosynthetic acclimation > thylakoid grana stacking > regulatory factor (CURT) (9)
